Organism: Oribacterium asaccharolyticum ACB7. Proteins placed by automatic annotation (unreviewed entries).

Sub-pathway: acetyl-CoA from acetate
Step 1 of 2: acetate kinase (EC 2.7.2.1). Genes: ackA (HMPREF9624_00315, G9WUJ0)
  acetate + ATP = acetyl phosphate + ADP [RHEA:11352]

Pathway: acetyl-CoA biosynthesis (metabolic intermediate biosynthesis) in Oribacterium asaccharolyticum ACB7.
